Phospholipid metabolism in Camelina sativa

Class: Lipid metabolism. Proteins placed by automatic annotation (unreviewed entries).

Other members. Genes: LPEAT2a (A0A8G1GKW9), LPEAT2b (A0A8G1GKX3), LPEAT2c (A0A8G1GLA2)
